L-methionine biosynthesis via salvage pathway in Syntrophaceticus schinkii

Class: Amino-acid biosynthesis. Proteins placed by automatic annotation (unreviewed entries).

Sub-pathway: L-methionine from S-methyl-5-thio-alpha-D-ribose 1-phosphate
Step 1 of 6: S-methyl-5-thioribose-1-phosphate isomerase (EC 5.3.1.23). Genes: mtnA (SSCH_190031, A0A0B7MD28)
  5-(methylsulfanyl)-alpha-D-ribose 1-phosphate = 5-(methylsulfanyl)-D-ribulose 1-phosphate [RHEA:19989]
